Purine metabolism in unclassified Bacteroides (metagenomic species pangenome msp_0721)
Subsystem of Gut microbiome atlas model msp_0721, a genome-scale metabolic model of unclassified Bacteroides (metagenomic species pangenome msp_0721). It holds 67 reactions.
The model file names no subsystems; reactions are grouped by the subsystem or pathway that their identifiers have in BiGG, VMH, KEGG or MetaCyc, so a group may be only a fragment of its pathway.

1. ATP phosphohydrolase (protein-secreting), EC 3.6.1.3, 3.6.1.5, 3.6.1.8, 3.6.1.15, 3.6.3.1, 3.6.3.2, 3.6.3.3, 3.6.3.4, 3.6.3.5, 3.6.3.6, 3.6.3.7, 3.6.3.8, 3.6.3.9, 3.6.3.10, 3.6.3.11, 3.6.3.12, 3.6.3.14, 3.6.3.15, 3.6.3.16, 3.6.3.17, 3.6.3.18, 3.6.3.19, 3.6.3.20, 3.6.3.21, 3.6.3.22, 3.6.3.23, 3.6.3.24, 3.6.3.25, 3.6.3.26, 3.6.3.27, 3.6.3.28, 3.6.3.29, 3.6.3.30, 3.6.3.31, 3.6.3.32, 3.6.3.33, 3.6.3.34, 3.6.3.35, 3.6.3.36, 3.6.3.37, 3.6.3.38, 3.6.3.39, 3.6.3.40, 3.6.3.41, 3.6.3.42, 3.6.3.43, 3.6.3.44, 3.6.3.46, 3.6.3.47, 3.6.3.48, 3.6.3.49, 3.6.3.50, 3.6.3.51, 3.6.3.52, 3.6.3.53, 3.6.4.1, 3.6.4.2, 3.6.4.3, 3.6.4.4, 3.6.4.5, 3.6.4.6, 3.6.4.7, 3.6.4.8, 3.6.4.9, 3.6.4.10, 3.6.4.11, 3.6.1.-
   H2O + ATP → ADP + Phosphate + H+  (cytosol)

2. ATP pyrophosphohydrolase, EC 3.6.1.8
   H2O + ATP → PPi + AMP  (cytosol)

3. ATP pyrophosphate-lyase (cyclizing), EC 4.6.1.1
   ATP → PPi + cAMP  (cytosol)

4. Adenosine 3',5'-phosphate 5'-nucleotidohydrolase, EC 3.1.4.17
   H2O + cAMP → AMP  (cytosol)

5. P1,P4-Bis(5'-nucleosyl)-tetraphosphate nucleotidebisphosphohydrolase, EC 3.6.1.41
   H2O + AppppA → 2 ADP  (cytosol)

6. ATP:AMP phosphotransferase, EC 2.7.4.3
   ATP + AMP ⇌ 2 ADP  (cytosol)

7. AMP phosphoribohydrolase, EC 3.2.2.4
   H2O + AMP ⇌ ribose-5-phosphate + Adenine  (cytosol)

8. AMP:pyrophosphate phosphoribosyltransferase, EC 2.4.2.7, 2.4.2.8
   PRPP + Adenine → PPi + AMP  (cytosol)

9. Adenosine:orthophosphate ribosyltransferase, EC 2.4.2.1
   Phosphate + H+ + Adenosine ⇌ Adenine + Ribose 1-phosphate  (cytosol)

10. Deoxyadenosine:orthophosphate ribosyltransferase, EC 2.4.2.1, 2.4.2.4
   Phosphate + H+ + Deoxyadenosine ⇌ Adenine + deoxyribose-1-phosphate  (cytosol)

11. Deoxyguanosine:orthophosphate ribosyltransferase, EC 2.4.2.1, 2.4.2.4
   Phosphate + H+ + Deoxyguanosine ⇌ Guanine + deoxyribose-1-phosphate  (cytosol)

12. GMP:pyrophosphate phosphoribosyltransferase, EC 2.4.2.7, 2.4.2.8, 2.4.2.22
   PRPP + Guanine → PPi + GMP  (cytosol)

13. ATP:(d)GMP phosphotransferase, EC 2.7.4.8
   ATP + GMP ⇌ ADP + GDP  (cytosol)

14. Guanosine 5'-monophosphate phosphohydrolase, EC 3.1.3.5, 3.1.3.5
   H2O + GMP → Phosphate + H+ + Guanosine  (cytosol)

15. guanosine:orthophosphate ribosyltransferase, EC 2.4.2.1, 2.4.2.15
   Phosphate + H+ + Guanosine ⇌ Guanine + Ribose 1-phosphate  (cytosol)

16. Guanine aminohydrolase, EC 3.5.4.3
   H2O + H+ + Guanine → NH3 + XAN  (cytosol)

17. XMP:pyrophosphate phosphoribosyltransferase, EC 2.4.2.22, 2.4.2.8
   PRPP + XAN → PPi + XMP  (cytosol)

18. IMP:NAD+ oxidoreductase, EC 1.1.1.205
   H2O + NAD + IMP ⇌ NADH + H+ + XMP  (cytosol)

19. Xanthosine-5'-phosphate:ammonia ligase (AMP-forming), EC 6.3.4.1, 6.3.5.2
   ATP + NH3 + XMP ⇌ PPi + AMP + H+ + GMP  (cytosol)

20. Xanthosine-5'-phosphate:L-glutamine amido-ligase (AMP-forming), EC 6.3.5.2
   H2O + ATP + L-Glutamine + XMP → PPi + AMP + L-Glutamate + H+ + GMP  (cytosol)

21. Xanthosine 5'-phosphate phosphohydrolase, EC 3.1.3.5, 3.1.3.5
   H2O + XMP → Phosphate + H+ + Xanthosine  (cytosol)

22. Xanthosine:orthophosphate ribosyltransferase, EC 2.4.2.1
   Phosphate + H+ + Xanthosine ⇌ XAN + Ribose 1-phosphate  (cytosol)

23. inosine:orthophosphate ribosyltransferase, EC 2.4.2.1, 2.4.2.15
   Phosphate + H+ + Inosine ⇌ HYXN + Ribose 1-phosphate  (cytosol)

24. IMP:pyrophosphate phosphoribosyltransferase, EC 2.4.2.8
   PRPP + HYXN → PPi + IMP  (cytosol)

25. Inosine 5'-monophosphate phosphohydrolase, EC 3.1.3.5, 3.1.3.5
   H2O + IMP → Phosphate + H+ + Inosine  (cytosol)

26. IMP 1,2-hydrolase (decyclizing), EC 3.5.4.10
   H2O + IMP ⇌ FAICAR  (cytosol)

27. IMP:L-aspartate ligase (GDP-forming), EC 6.3.4.4
   GTP + L-Aspartate + IMP ⇌ Phosphate + GDP + 2 H+ + Adenylosuccinate  (cytosol)

28. N6-(1,2-Dicarboxyethyl)AMP AMP-lyase, EC 4.3.2.2
   Adenylosuccinate ⇌ AMP + Fumarate  (cytosol)

29. 1-(5'-Phosphoribosyl)-5-amino-4-(N-succinocarboxamide)-imidazole, EC 4.3.2.2
   SAICAR ⇌ Fumarate + AICAR  (cytosol)

30. 10-Formyltetrahydrofolate:5'-phosphoribosyl-5-amino-4-, EC 2.1.2.3
   10-Formyltetrahydrofolate + AICAR → Tetrahydrofolate + FAICAR  (cytosol)

31. Deoxyinosine:orthophosphate ribosyltransferase, EC 2.4.2.1, 2.4.2.4
   Phosphate + H+ + Deoxyinosine ⇌ HYXN + deoxyribose-1-phosphate  (cytosol)

32. Adenosine 5'-monophosphate phosphohydrolase, EC 3.1.3.5, 3.1.3.5
   H2O + AMP → Phosphate + H+ + Adenosine  (cytosol)

33. ATP:adenosine 5'-phosphotransferase, EC 2.7.1.20, 2.7.1.74
   ATP + Adenosine → ADP + AMP  (cytosol)

34. ATP:nucleoside-diphosphate phosphatransferase, EC 2.7.4.6
   ATP + GDP ⇌ ADP + GTP  (cytosol)

35. ATP:nucleoside-diphosphate phosphatransferase, EC 2.7.4.6
   ATP + NDP ⇌ ADP + NTP  (cytosol)

36. Guanosine 5'-triphosphate pyrophosphohydrolase, EC 3.6.1.8, 3.6.1.19
   H2O + GTP → PPi + GMP  (cytosol)

37. ATP:GTP 3'-pyrophosphotransferase, EC 2.7.6.5
   ATP + GTP → AMP + Guanosine 5'-triphosphate,3'-diphosphate  (cytosol)

38. Guanosine 3'-diphosphate 5'-triphosphate 5'-phosphohydrolase, EC 3.6.1.11, 3.6.1.40
   H2O + Guanosine 5'-triphosphate,3'-diphosphate → Phosphate + H+ + Guanosine 3',5'-bis(diphosphate)  (cytosol)

39. GTP:pyruvate O2-phosphotransferase, EC 2.7.1.40
   GDP + Phosphoenolpyruvate → Pyruvate + GTP  (cytosol)

40. GTP pyrophosphate-lyase (cyclizing), EC 4.6.1.1, 4.6.1.2
   GTP → PPi + cGMP  (cytosol)

41. 3'-Phosphoadenylylsulfate nucleotidohydrolase, EC 3.6.1.9, 3.6.2.2
   H2O + 3-phosphoadenylylsulfate → Adenosine 3-5-bisphosphate + Sulfate + H+  (cytosol)

42. ATP:nucleoside-diphosphate phosphatransferase, EC 2.7.4.6
   ATP + IDP ⇌ ADP + ITP  (cytosol)

43. Inosine 5'-triphosphate pyrophosphohydrolase, EC 3.6.1.8, 3.6.1.19
   H2O + ITP → PPi + IMP  (cytosol)

44. ADPribose ribophosphohydrolase, EC 3.6.1.13
   H2O + ADPribose → AMP + ribose-5-phosphate  (cytosol)

45. 5-Phosphoribosylamine:pyrophosphate phosphoribosyltransferase, EC 2.4.2.14
   H2O + L-Glutamine + PRPP → PPi + L-Glutamate + 5-Phosphoribosylamine  (cytosol)

46. 5-Phospho-D-ribosylamine:glycine ligase (ADP-forming), EC 6.3.4.13
   ATP + Glycine + 5-Phosphoribosylamine → ADP + Phosphate + H+ + GAR  (cytosol)

47. 10-Formyltetrahydrofolate:5'-phosphoribosylglycinamide, EC 2.1.2.2
   10-Formyltetrahydrofolate + GAR → H+ + Tetrahydrofolate + N-Formyl-GAR  (cytosol)

48. 5'-Phosphoribosylformylglycinamide:L-glutamine amido-ligase, EC 6.3.5.3
   H2O + ATP + L-Glutamine + N-Formyl-GAR → ADP + Phosphate + L-Glutamate + H+ + 5'-Phosphoribosylformylglycinamidine  (cytosol)

49. 2-(Formamido)-N1-(5-phosphoribosyl)acetamidine cyclo-ligase, EC 6.3.3.1
   ATP + 5'-Phosphoribosylformylglycinamidine ⇌ ADP + Phosphate + H+ + AIR  (cytosol)

50. XTP pyrophosphohydrolase, EC 3.6.1.19
   H2O + XTP → PPi + XMP  (cytosol)

51. ATP:nucleoside-diphosphate phosphatransferase, EC 2.7.4.6
   ATP + dIDP ⇌ ADP + dITP  (cytosol)

52. 2'-Deoxyinosine-5'-triphosphate pyrophosphohydrolase, EC 3.6.1.19
   H2O + dITP → PPi + dIMP  (cytosol)

53. 2',3'-Cyclic AMP 3'-nucleotidohydrolase, EC 3.1.4.16
   H2O + 2',3'-Cyclic AMP → 3'-AMP  (cytosol)

54. 3'-Adenosine monophosphate phosphohydrolase, EC 3.1.3.6
   H2O + 3'-AMP → Phosphate + H+ + Adenosine  (cytosol)

55. 1-(5'-Phosphoribosyl)-5-amino-4-imidazolecarboxamide:pyrophosphate, EC 2.4.2.7
   PRPP + 5-Amino-4-imidazolecarboxyamide → PPi + AICAR  (cytosol)

56. 1-(5-Phosphoribosyl)-5-amino-4-carboxyimidazole:L-aspartate ligase, EC 6.3.2.6
   ATP + L-Aspartate + 5'-Phosphoribosyl-4-carboxy-5-aminoimidazole → ADP + Phosphate + 2 H+ + SAICAR  (cytosol)

57. 2',3'-Cyclic GMP 3'-nucleotidohydrolase, EC 3.1.4.16
   H2O + 2',3'-Cyclic GMP → Gp  (cytosol)

58. Guanosine 3'-phosphate phosphohydrolase, EC 3.1.3.6
   H2O + Gp → Phosphate + H+ + Guanosine  (cytosol)

59. 5-carboxyamino-1-(5-phospho-D-ribosyl)imidazole carboxymutase, EC 5.4.99.18
   5'-Phosphoribosyl-4-carboxy-5-aminoimidazole → H+ + 5-phosphoribosyl-5-carboxyaminoimidazole  (cytosol)

60. Ribonucleotide reductase: GDP, EC 1.17.4.1
   GDP + trdrd → H2O + dGDP + trdox  (cytosol)

61. ATP:nucleoside-diphosphate phosphatransferase, EC 2.7.4.6
   ATP + dGDP ⇌ ADP + dGTP  (cytosol)

62. 2'-Deoxyguanosine 5'-triphosphate pyrophosphohydrolase, EC 3.6.1.19
   H2O + dGTP → PPi + dGMP  (cytosol)

63. 2'-Deoxyguanosine 5'-monophosphate phosphohydrolase, EC 3.1.3.5, 3.1.3.5
   H2O + dGMP → Phosphate + H+ + Deoxyguanosine  (cytosol)

64. dGTP triphosphohydrolase, EC 3.1.5.1
   H+ + Deoxyguanosine + Triphosphate → H2O + dGTP  (cytosol)

65. ATP:(d)GMP phosphotransferase, EC 2.7.4.12, 2.7.4.8
   ATP + dGMP ⇌ ADP + dGDP  (cytosol)

66. dATP:pyruvate O2-phosphotransferase, EC 2.7.1.40
   Phosphoenolpyruvate + dGDP → Pyruvate + dGTP  (cytosol)

67. Ribonucleotide reductase: GTP, EC 1.17.4.2
   GTP + trdrd → H2O + dGTP + trdox  (cytosol)